A KEGG organism pathway
Organism: Neurospora tetrasperma (Eukaryotes > Fungi > Ascomycetes > Sordariomycetes)
The steps and any description are KEGG's general ones. This genome's genes are matched to them by orthology.

Reaction sequence 1:
1. IMP => N6-(1,2-Dicarboxyethyl)-AMP. GTP + IMP + L-Aspartate <=> GDP + Orthophosphate + N6-(1,2-Dicarboxyethyl)-AMP (R01135, EC 6.3.4.4). Catalysed by adenylosuccinate synthase: NEUTE1DRAFT_96005 (NEUTE1DRAFT96005).
2. N6-(1,2-Dicarboxyethyl)-AMP => AMP. N6-(1,2-Dicarboxyethyl)-AMP <=> Fumarate + AMP (R01083, EC 4.3.2.2). Catalysed by adenylosuccinate lyase: NEUTE1DRAFT_121981 (NEUTE1DRAFT121981).
3. AMP <=> ADP. ATP + AMP <=> 2 ADP (R00127, EC 2.7.4.3). Catalysed by adenylate kinase: NEUTE1DRAFT_122918 (NEUTE1DRAFT122918); adenylate kinase: NEUTE1DRAFT_56911 (NEUTE1DRAFT56911). Alternatively: Nucleoside triphosphate + AMP <=> NDP + ADP (R00333, EC 2.7.4.10). Catalysed by nucleoside-triphosphate--adenylate kinase: NEUTE1DRAFT_72386 (NEUTE1DRAFT72386).
4. ADP <=> ATP. ATP + NDP <=> ADP + Nucleoside triphosphate (R00331, EC 2.7.4.6). Catalysed by nucleoside-diphosphate kinase: NEUTE1DRAFT_115697 (NEUTE1DRAFT115697).

Reaction sequence 2:
1. IMP => Xanthosine 5'-phosphate. IMP + NAD+ + H2O <=> Xanthosine 5'-phosphate + NADH + H+ (R01130, EC 1.1.1.205). Catalysed by IMP dehydrogenase: NEUTE1DRAFT_91296 (NEUTE1DRAFT91296).
2. Xanthosine 5'-phosphate => GMP. ATP + Xanthosine 5'-phosphate + Ammonia <=> AMP + Diphosphate + GMP (R01230, EC 6.3.5.2). Catalysed by GMP synthase (glutamine-hydrolysing): NEUTE1DRAFT_124018 (NEUTE1DRAFT124018). Alternatively: ATP + Xanthosine 5'-phosphate + L-Glutamine + H2O <=> AMP + Diphosphate + GMP + L-Glutamate (R01231, EC 6.3.5.2). Catalysed by GMP synthase (glutamine-hydrolysing): NEUTE1DRAFT_124018.
3. GMP <=> GDP. ATP + GMP <=> ADP + GDP (R00332, EC 2.7.4.8). Catalysed by guanylate kinase: NEUTE1DRAFT_116455 (NEUTE1DRAFT116455).
4. GDP <=> GTP. ATP + GDP <=> ADP + GTP (R00330, EC 2.7.4.6). Catalysed by nucleoside-diphosphate kinase: NEUTE1DRAFT_115697.

Reaction sequence 3:
1. ADP => dADP. dADP + Thioredoxin disulfide + H2O <=> Thioredoxin + ADP (R02017, EC 1.17.4.1). Catalysed by ribonucleoside-diphosphate reductase subunit M1: NEUTE1DRAFT_123455 (NEUTE1DRAFT123455); ribonucleoside-diphosphate reductase subunit M2: NEUTE1DRAFT_116815 (NEUTE1DRAFT116815).
2. dADP <=> dATP. ATP + dADP <=> ADP + dATP (R01137, EC 2.7.4.6). Catalysed by nucleoside-diphosphate kinase: NEUTE1DRAFT_115697.
3. New starting compound: GDP => dGDP. dGDP + Thioredoxin disulfide + H2O <=> GDP + Thioredoxin (R02019, EC 1.17.4.1). Catalysed by ribonucleoside-diphosphate reductase subunit M1: NEUTE1DRAFT_123455; ribonucleoside-diphosphate reductase subunit M2: NEUTE1DRAFT_116815.
4. dGDP <=> dGTP. ATP + dGDP <=> ADP + dGTP (R01857, EC 2.7.4.6). Catalysed by nucleoside-diphosphate kinase: NEUTE1DRAFT_115697.
5. New starting compound: CDP => dCDP. dCDP + Thioredoxin disulfide + H2O <=> Thioredoxin + CDP (R02024, EC 1.17.4.1). Catalysed by ribonucleoside-diphosphate reductase subunit M1: NEUTE1DRAFT_123455; ribonucleoside-diphosphate reductase subunit M2: NEUTE1DRAFT_116815.
6. dCDP => dCTP. ATP + dCDP <=> ADP + dCTP (R02326, EC 2.7.4.6). Catalysed by nucleoside-diphosphate kinase: NEUTE1DRAFT_115697.
7. New starting compound: UDP => dUDP. dUDP + Thioredoxin disulfide + H2O <=> Thioredoxin + UDP (R02018, EC 1.17.4.1). Catalysed by ribonucleoside-diphosphate reductase subunit M1: NEUTE1DRAFT_123455; ribonucleoside-diphosphate reductase subunit M2: NEUTE1DRAFT_116815.
8. dUDP => dUTP. ATP + dUDP <=> ADP + dUTP (R02331, EC 2.7.4.6). Catalysed by nucleoside-diphosphate kinase: NEUTE1DRAFT_115697.

Reaction sequence 4 (genes listed for only part of it):
1. 5-Phospho-alpha-D-ribose 1-diphosphate + L-Glutamine => 5-Phosphoribosylamine. 5-Phosphoribosylamine + Diphosphate + L-Glutamate <=> L-Glutamine + 5-Phospho-alpha-D-ribose 1-diphosphate + H2O (R01072, EC 2.4.2.14). Catalysed by amidophosphoribosyltransferase: NEUTE1DRAFT_143781 (NEUTE1DRAFT143781).
2. 5-Phosphoribosylamine => 5'-Phosphoribosylglycinamide. Reaction R04144. No gene is listed for this step.
3. 5'-Phosphoribosylglycinamide => 5'-Phosphoribosyl-N-formylglycinamide. 10-Formyltetrahydrofolate + 5'-Phosphoribosylglycinamide <=> Tetrahydrofolate + 5'-Phosphoribosyl-N-formylglycinamide (R04325, EC 2.1.2.2). Catalysed by phosphoribosylglycinamide formyltransferase: NEUTE1DRAFT_118621 (NEUTE1DRAFT118621).
4. 5'-Phosphoribosyl-N-formylglycinamide => 2-(Formamido)-N1-(5'-phosphoribosyl)acetamidine. ATP + 5'-Phosphoribosyl-N-formylglycinamide + L-Glutamine + H2O <=> ADP + Orthophosphate + 2-(Formamido)-N1-(5'-phosphoribosyl)acetamidine + L-Glutamate (R04463, EC 6.3.5.3). Catalysed by phosphoribosylformylglycinamidine synthase: NEUTE1DRAFT_116562 (NEUTE1DRAFT116562).
5. 2-(Formamido)-N1-(5'-phosphoribosyl)acetamidine => Aminoimidazole ribotide. Reaction R04208. No gene is listed for this step.
6. Aminoimidazole ribotide => 5-Carboxyamino-1-(5-phospho-D-ribosyl)imidazole. Reaction R07404. No gene is listed for this step.
7. 5-Carboxyamino-1-(5-phospho-D-ribosyl)imidazole <=> 1-(5-Phospho-D-ribosyl)-5-amino-4-imidazolecarboxylate. Reaction R07405. No gene is listed for this step.
* Alternative to steps 6-7: Aminoimidazole ribotide <=> 1-(5-Phospho-D-ribosyl)-5-amino-4-imidazolecarboxylate. 1-(5-Phospho-D-ribosyl)-5-amino-4-imidazolecarboxylate <=> Aminoimidazole ribotide + CO2 (R04209, EC 4.1.1.21). Catalysed by phosphoribosylaminoimidazole carboxylase: NEUTE1DRAFT_72443 (NEUTE1DRAFT72443).
8. 1-(5-Phospho-D-ribosyl)-5-amino-4-imidazolecarboxylate <=> 1-(5'-Phosphoribosyl)-5-amino-4-(N-succinocarboxamide)-imidazole. ATP + 1-(5-Phospho-D-ribosyl)-5-amino-4-imidazolecarboxylate + L-Aspartate <=> ADP + Orthophosphate + 1-(5'-Phosphoribosyl)-5-amino-4-(N-succinocarboxamide)-imidazole (R04591, EC 6.3.2.6). Catalysed by phosphoribosylaminoimidazole-succinocarboxamide synthase: NEUTE1DRAFT_118873 (NEUTE1DRAFT118873).
9. 1-(5'-Phosphoribosyl)-5-amino-4-(N-succinocarboxamide)-imidazole <=> 1-(5'-Phosphoribosyl)-5-amino-4-imidazolecarboxamide. 1-(5'-Phosphoribosyl)-5-amino-4-(N-succinocarboxamide)-imidazole <=> Fumarate + 1-(5'-Phosphoribosyl)-5-amino-4-imidazolecarboxamide (R04559, EC 4.3.2.2). Catalysed by adenylosuccinate lyase: NEUTE1DRAFT_121981.
10. 1-(5'-Phosphoribosyl)-5-amino-4-imidazolecarboxamide => 1-(5'-Phosphoribosyl)-5-formamido-4-imidazolecarboxamide. 10-Formyltetrahydrofolate + 1-(5'-Phosphoribosyl)-5-amino-4-imidazolecarboxamide <=> Tetrahydrofolate + 1-(5'-Phosphoribosyl)-5-formamido-4-imidazolecarboxamide (R04560, EC 2.1.2.3). Catalysed by phosphoribosylaminoimidazolecarboxamide formyltransferase / IMP cyclohydrolase: NEUTE1DRAFT_119037 (NEUTE1DRAFT119037).
11. 1-(5'-Phosphoribosyl)-5-formamido-4-imidazolecarboxamide <=> IMP. IMP + H2O <=> 1-(5'-Phosphoribosyl)-5-formamido-4-imidazolecarboxamide (R01127, EC 3.5.4.10). Catalysed by phosphoribosylaminoimidazolecarboxamide formyltransferase / IMP cyclohydrolase: NEUTE1DRAFT_119037.

Reaction sequence 5 (genes listed for only part of it):
1. AMP => IMP. AMP + H2O <=> IMP + Ammonia (R00181, EC 3.5.4.6). Catalysed by AMP deaminase: NEUTE1DRAFT_150719 (NEUTE1DRAFT150719).
2. IMP => Inosine. IMP + H2O <=> Inosine + Orthophosphate (R01126, EC 3.1.3.99, 3.1.3.-). Catalysed by IMP and pyridine-specific 5'-nucleotidase: NEUTE1DRAFT_55104 (NEUTE1DRAFT55104).
3. From the substrate of step 1: AMP => Adenosine. Reaction R00183. No gene is listed for this step.
4. Adenosine => Inosine. Adenosine + H2O <=> Inosine + Ammonia (R01560, EC 3.5.4.4). Catalysed by adenosine deaminase CECR1: NEUTE1DRAFT_69098 (NEUTE1DRAFT69098), NEUTE1DRAFT_77441 (NEUTE1DRAFT77441).
5. Inosine <=> Hypoxanthine. Reaction R01863. No gene is listed for this step.
6. Hypoxanthine => Xanthine. Hypoxanthine + NAD+ + H2O <=> Xanthine + NADH + H+ (R01768, EC 1.17.1.4). Catalysed by xanthine dehydrogenase/oxidase: NEUTE1DRAFT_130703 (NEUTE1DRAFT130703). Alternatively: Hypoxanthine + Oxygen + H2O <=> Xanthine + Hydrogen peroxide (R01769, EC 1.17.3.2). Catalysed by xanthine dehydrogenase/oxidase: NEUTE1DRAFT_130703.
7. Xanthine => Urate. Xanthine + NAD+ + H2O <=> Urate + NADH + H+ (R02103, EC 1.17.1.4). Catalysed by xanthine dehydrogenase/oxidase: NEUTE1DRAFT_130703. Alternatively: Xanthine + H2O + Oxygen <=> Urate + Hydrogen peroxide (R02107, EC 1.17.3.2). Catalysed by xanthine dehydrogenase/oxidase: NEUTE1DRAFT_130703.

Reaction sequence 6 (genes listed for only part of it):
1. Xanthine => Urate. Reaction R02103 (NEUTE1DRAFT_130703), as in step 7 of reaction sequence 5. Alternatively: Reaction R02107 (NEUTE1DRAFT_130703), as in step 7 of reaction sequence 5.
2. Urate => 5-Hydroxyisourate. Urate + Oxygen + H2O <=> 5-Hydroxyisourate + Hydrogen peroxide (R02106, EC 1.7.3.3). Catalysed by urate oxidase: NEUTE1DRAFT_62263 (NEUTE1DRAFT62263).
3. 5-Hydroxyisourate => 5-Hydroxy-2-oxo-4-ureido-2,5-dihydro-1H-imidazole-5-carboxylate. 5-Hydroxyisourate + H2O <=> 5-Hydroxy-2-oxo-4-ureido-2,5-dihydro-1H-imidazole-5-carboxylate (R06601, EC 3.5.2.17). Catalysed by 5-hydroxyisourate hydrolase: NEUTE1DRAFT_75561 (NEUTE1DRAFT75561).
4. 5-Hydroxy-2-oxo-4-ureido-2,5-dihydro-1H-imidazole-5-carboxylate => (S)-Allantoin. Reaction R06604. No gene is listed for this step.
5. (S)-Allantoin <=> Allantoate. (S)-Allantoin + H2O <=> Allantoate (R02425, EC 3.5.2.5). Catalysed by allantoinase: NEUTE1DRAFT_67498 (NEUTE1DRAFT67498).
6. Allantoate <=> Urea. Allantoate + H2O <=> (S)-Ureidoglycolate + Urea (R02422, EC 3.5.3.4). Catalysed by allantoicase: NEUTE1DRAFT_65297 (NEUTE1DRAFT65297).

Further reactions:
* Guanine => Xanthine. Guanine + H2O <=> Xanthine + Ammonia (R01676, EC 3.5.4.3). Catalysed by guanine deaminase: NEUTE1DRAFT_66258 (NEUTE1DRAFT66258), NEUTE1DRAFT_79931 (NEUTE1DRAFT79931).
* D-Ribose 5-phosphate => 5-Phospho-alpha-D-ribose 1-diphosphate. ATP + D-Ribose 5-phosphate <=> AMP + 5-Phospho-alpha-D-ribose 1-diphosphate (R01049, EC 2.7.6.1). Catalysed by ribose-phosphate pyrophosphokinase: NEUTE1DRAFT_147204 (NEUTE1DRAFT147204), NEUTE1DRAFT_57614 (NEUTE1DRAFT57614), NEUTE1DRAFT_80070 (NEUTE1DRAFT80070), NEUTE1DRAFT_80455 (NEUTE1DRAFT80455).
* 1-(5'-Phosphoribosyl)-5-amino-4-imidazolecarboxamide <=> 5-Amino-4-imidazolecarboxyamide. 1-(5'-Phosphoribosyl)-5-amino-4-imidazolecarboxamide + Diphosphate <=> 5-Amino-4-imidazolecarboxyamide + 5-Phospho-alpha-D-ribose 1-diphosphate (R04378, EC 2.4.2.7). Catalysed by adenine phosphoribosyltransferase: NEUTE1DRAFT_55736 (NEUTE1DRAFT55736).
* dAMP <=> dADP. ATP + dAMP <=> ADP + dADP (R01547, EC 2.7.4.3). Catalysed by adenylate kinase: NEUTE1DRAFT_122918; adenylate kinase: NEUTE1DRAFT_56911.
* dAMP <=> Deoxyadenosine. dAMP + H2O <=> Deoxyadenosine + Orthophosphate (R02088, EC 3.1.3.89). Catalysed by 5'-deoxynucleotidase: NEUTE1DRAFT_79310 (NEUTE1DRAFT79310).
* Deoxyadenosine => Deoxyinosine. Deoxyadenosine + H2O <=> Deoxyinosine + Ammonia (R02556, EC 3.5.4.4). Catalysed by adenosine deaminase CECR1: NEUTE1DRAFT_69098, NEUTE1DRAFT_77441.
* Adenine => 8-Hydroxyadenine. Adenine + NAD+ + H2O <=> 8-Hydroxyadenine + NADH + H+ (R12987, EC 1.17.1.4). Catalysed by xanthine dehydrogenase/oxidase: NEUTE1DRAFT_130703.
* 8-Hydroxyadenine => 2,8-Dihydroxyadenine. 8-Hydroxyadenine + NAD+ + H2O <=> 2,8-Dihydroxyadenine + NADH + H+ (R12988, EC 1.17.1.4). Catalysed by xanthine dehydrogenase/oxidase: NEUTE1DRAFT_130703.
* 8-Hydroxyadenine => 2,8-Dihydroxyadenine. 8-Hydroxyadenine + H2O + Oxygen <=> 2,8-Dihydroxyadenine + Hydrogen peroxide (R12990, EC 1.17.3.2). Catalysed by xanthine dehydrogenase/oxidase: NEUTE1DRAFT_130703.
* Adenine => 8-Hydroxyadenine. Adenine + H2O + Oxygen <=> 8-Hydroxyadenine + Hydrogen peroxide (R12989, EC 1.17.3.2). Catalysed by xanthine dehydrogenase/oxidase: NEUTE1DRAFT_130703.
* AMP <=> Adenine. AMP + Diphosphate <=> Adenine + 5-Phospho-alpha-D-ribose 1-diphosphate (R00190, EC 2.4.2.7). Catalysed by adenine phosphoribosyltransferase: NEUTE1DRAFT_55736.
* Adenosine <=> AMP. ATP + Adenosine <=> ADP + AMP (R00185, EC 2.7.1.20). Catalysed by adenosine kinase: NEUTE1DRAFT_63665 (NEUTE1DRAFT63665).
* (S)-Ureidoglycolate <=> Urea + Glyoxylate. (S)-Ureidoglycolate <=> Glyoxylate + Urea (R00776, EC 4.3.2.3). Catalysed by ureidoglycolate lyase: NEUTE1DRAFT_118269 (NEUTE1DRAFT118269).
* Urea => HCO3- + Ammonia. Urea + 2 H2O <=> HCO3- + 2 Ammonia (R13420, EC 3.5.1.5). Catalysed by urease: NEUTE1DRAFT_126153 (NEUTE1DRAFT126153).
* ADP => AMP. ADP + H2O <=> AMP + Orthophosphate (R00122, EC 3.6.1.5). Catalysed by Golgi apyrase: NEUTE1DRAFT_79731 (NEUTE1DRAFT79731).
* ADP => P1,P4-Bis(5'-adenosyl)tetraphosphate. ADP + ATP <=> Orthophosphate + P1,P4-Bis(5'-adenosyl)tetraphosphate (R00126, EC 2.7.7.53). Catalysed by sulfate adenylyltransferase (ADP) / ATP adenylyltransferase: NEUTE1DRAFT_82743 (NEUTE1DRAFT82743).
* ATP => ADP. ATP + H2O <=> ADP + Orthophosphate (R00086, EC 3.6.1.5). Catalysed by Golgi apyrase: NEUTE1DRAFT_79731.
* ATP => 3',5'-Cyclic AMP. ATP <=> 3',5'-Cyclic AMP + Diphosphate (R00089, EC 4.6.1.1). Catalysed by adenylate cyclase: NEUTE1DRAFT_149962 (NEUTE1DRAFT149962).
* GDP => GMP. GDP + H2O <=> GMP + Orthophosphate (R00328, EC 3.6.1.5). Catalysed by Golgi apyrase: NEUTE1DRAFT_79731.
* dGTP => dGMP. dGTP + H2O <=> dGMP + Diphosphate (R01855, EC 3.6.1.-). Catalysed by XTP/dITP diphosphohydrolase: NEUTE1DRAFT_56913 (NEUTE1DRAFT56913).
* dGMP <=> Deoxyguanosine. dGMP + H2O <=> Deoxyguanosine + Orthophosphate (R01968, EC 3.1.3.89). Catalysed by 5'-deoxynucleotidase: NEUTE1DRAFT_79310.
* dGMP <=> dGDP. ATP + dGMP <=> ADP + dGDP (R02090, EC 2.7.4.8). Catalysed by guanylate kinase: NEUTE1DRAFT_116455.
* N6-Succino-2-amino-2'-deoxyadenylate => dZMP. N6-Succino-2-amino-2'-deoxyadenylate <=> dZMP + Fumarate (R12851, EC 4.3.2.2). Catalysed by adenylosuccinate lyase: NEUTE1DRAFT_121981.
* dZMP => dZDP. dZMP + ATP <=> dZDP + ADP (R12852, EC 2.7.4.8). Catalysed by guanylate kinase: NEUTE1DRAFT_116455.
* dZDP => dZTP. dZDP + ATP <=> dZTP + ADP (R12853, EC 2.7.4.6). Catalysed by nucleoside-diphosphate kinase: NEUTE1DRAFT_115697.
* GTP => GDP. GTP + H2O <=> GDP + Orthophosphate (R00335, EC 3.6.1.5). Catalysed by Golgi apyrase: NEUTE1DRAFT_79731.
* Guanosine 3'-diphosphate 5'-triphosphate <=> Guanosine 3',5'-bis(diphosphate). Guanosine 3'-diphosphate 5'-triphosphate + H2O <=> Guanosine 3',5'-bis(diphosphate) + Orthophosphate (R03409, EC 3.6.1.11). Catalysed by exopolyphosphatase: NEUTE1DRAFT_121091 (NEUTE1DRAFT121091).
* GTP => 3',5'-Cyclic GMP. GTP <=> 3',5'-Cyclic GMP + Diphosphate (R00434, EC 4.6.1.1). Catalysed by adenylate cyclase: NEUTE1DRAFT_149962.
* P1,P3-Bis(5'-adenosyl) triphosphate => ADP. P1,P3-Bis(5'-adenosyl) triphosphate + H2O <=> ADP + AMP (R00187, EC 3.6.1.29). Catalysed by bis(5'-adenosyl)-triphosphatase: NEUTE1DRAFT_78895 (NEUTE1DRAFT78895).
* ITP => IDP. ITP + H2O <=> IDP + Orthophosphate (R00719, EC 3.6.1.5). Catalysed by Golgi apyrase: NEUTE1DRAFT_79731.
* IDP <=> ITP. ATP + IDP <=> ADP + ITP (R00722, EC 2.7.4.6). Catalysed by nucleoside-diphosphate kinase: NEUTE1DRAFT_115697.
* ITP => IMP. ITP + H2O <=> IMP + Diphosphate (R00720, EC 3.6.1.66). Catalysed by XTP/dITP diphosphohydrolase: NEUTE1DRAFT_56913.
* IDP => IMP. IDP + H2O <=> IMP + Orthophosphate (R00961, EC 3.6.1.5). Catalysed by Golgi apyrase: NEUTE1DRAFT_79731.
* ADP-ribose => D-Ribose 5-phosphate. ADP-ribose + H2O <=> AMP + D-Ribose 5-phosphate (R01054, EC 3.6.1.13, 3.6.1.-). Catalysed by ADP-ribose diphosphatase: NEUTE1DRAFT_146762 (NEUTE1DRAFT146762), NEUTE1DRAFT_92869 (NEUTE1DRAFT92869).
* ADP-ribose => alpha-D-Ribose 1-phosphate. ADP-ribose + H2O <=> alpha-D-Ribose 1-phosphate + AMP (R01885, EC 3.6.1.21). Catalysed by ADP-sugar diphosphatase: NEUTE1DRAFT_74174 (NEUTE1DRAFT74174).
* alpha-D-Ribose 1-phosphate <=> D-Ribose 5-phosphate (R01057, EC 5.4.2.2). Catalysed by phosphoglucomutase: NEUTE1DRAFT_118962 (NEUTE1DRAFT118962).
* XTP => Xanthosine 5'-phosphate. XTP + H2O <=> Xanthosine 5'-phosphate + Diphosphate (R02720, EC 3.6.1.66). Catalysed by XTP/dITP diphosphohydrolase: NEUTE1DRAFT_56913.
* dIDP <=> dITP. ATP + dIDP <=> ADP + dITP (R03530, EC 2.7.4.6). Catalysed by nucleoside-diphosphate kinase: NEUTE1DRAFT_115697.
* dITP => 2'-Deoxyinosine 5'-phosphate. dITP + H2O <=> 2'-Deoxyinosine 5'-phosphate + Diphosphate (R03531, EC 3.6.1.66). Catalysed by XTP/dITP diphosphohydrolase: NEUTE1DRAFT_56913.
* Sulfate => Adenylyl sulfate. ATP + Sulfate <=> Diphosphate + Adenylyl sulfate (R00529, EC 2.7.7.4). Catalysed by sulfate adenylyltransferase: NEUTE1DRAFT_118529 (NEUTE1DRAFT118529).
* Adenylyl sulfate => 3'-Phosphoadenylyl sulfate. ATP + Adenylyl sulfate <=> ADP + 3'-Phosphoadenylyl sulfate (R00509, EC 2.7.1.25). Catalysed by adenylylsulfate kinase: NEUTE1DRAFT_142688 (NEUTE1DRAFT142688).
* Adenylyl sulfate => P1,P4-Bis(5'-adenosyl)tetraphosphate. Adenylyl sulfate + ATP <=> Sulfate + P1,P4-Bis(5'-adenosyl)tetraphosphate (R01618, EC 2.7.7.53). Catalysed by sulfate adenylyltransferase (ADP) / ATP adenylyltransferase: NEUTE1DRAFT_82743.

Name of this pathway: Purine metabolism - Neurospora tetrasperma
KEGG pathway nte00230
Class: Metabolism > Nucleotide metabolism

Modules complete in this genome:
* Adenine ribonucleotide biosynthesis, IMP => ADP,ATP (M00049)
* Guanine ribonucleotide biosynthesis, IMP => GDP,GTP (M00050)
* Deoxyribonucleotide biosynthesis, ADP/GDP/CDP/UDP => dATP/dGTP/dCTP/dUTP (M00053)
* PRPP biosynthesis, ribose-5P => PRPP (M00005)
